Organism: Vaccinium macrocarpon
Source: MapMan bin assignment (PLAZA 5.0)

Genes assigned to this bin (2):
- vmacro08193
- vmacro08196

MapMan bin: RNA processing > organelle machinery > pre-mRNA splicing > mitochondrial RNA splicing > group-II intron splicing > splicing factor (WTF9)
Identifier: 16.11.4.2.1.7
Parent bin: RNA processing > organelle machinery > pre-mRNA splicing > mitochondrial RNA splicing > group-II intron splicing
